Fructose and mannose metabolism - Pseudomonas extremorientalis 1502IPR-01
KEGG pathway pext00051
Organism: Pseudomonas extremorientalis 1502IPR-01
Projected from a reference pathway through KEGG orthologs, so not all of it need apply to this organism.
Only part of this genome's gene assignments is listed here.
Class: Metabolism > Carbohydrate metabolism

GDP-Man biosynthesis, Fru-6P => GDP-Man (module M01000, partly present):
1) D-Fructose 6-phosphate <=> D-Mannose 6-phosphate. D-Mannose 6-phosphate <=> D-Fructose 6-phosphate (R00772, EC 5.3.1.8). Catalysed by mannose-1-phosphate guanylyltransferase / mannose-6-phosphate isomerase: LUU92_05125.
2) D-Mannose 6-phosphate <=> D-Mannose 1-phosphate. Reaction R01818.
3) D-Mannose 1-phosphate => GDP-mannose. GTP + D-Mannose 1-phosphate <=> Diphosphate + GDP-mannose (R00885, EC 2.7.7.13). Catalysed by mannose-1-phosphate guanylyltransferase / mannose-6-phosphate isomerase: LUU92_05125.

Further reactions:
D-Glyceraldehyde 3-phosphate <=> Glycerone phosphate (R01015, EC 5.3.1.1). Catalysed by triosephosphate isomerase (TIM): tpiA (LUU92_24700).
